Organism: Polynucleobacter brandtiae. Proteins placed by automatic annotation (unreviewed entries).

Sub-pathway: glutaryl-CoA from L-lysine
Step 6 of 6: dihydrolipoyllysine-residue succinyltransferase (EC 2.3.1.61). Genes: B0G85_0059 (A0A2M8VXV4)
  N(6)-[(R)-dihydrolipoyl]-L-lysyl-[protein] + succinyl-CoA = N(6)-[(R)-S(8)-succinyldihydrolipoyl]-L-lysyl-[protein] + CoA [RHEA:15213]

Pathway: L-lysine degradation via saccharopine pathway (amino-acid degradation) in Polynucleobacter brandtiae.
